4-aminobutanoate degradation I

Organism: Zea mays Ms71
Source: MaizeGDB_E2P2_Ms71 E2P2 pathway table (computationally predicted pathway/genome database)

Identifier: PWY-6535
Synonyms: γ-amino-butyrate shunt; GABA degradation; 4-aminobutyrate degradation I; 4-aminobutanoic acid degradation I
Pathway class: 4-Aminobutanoate Degradation
Linked pathways: 4-aminobutanoate -> putrescine degradation I -> putrescine degradation II; succinate -> TCA cycle I (prokaryotic)
Evidence in the reference record: experimental

Summary (from the reference record of this pathway):
General Background 4-aminobutanoate (GABA) is the major inhibitory neurotransmitter in the mammalian brain. Recent findings suggest that GABA has a role as a signal molecule in plants as well [PMID 15003233]. In animals and plants GABA is produced by the cytosolic enzyme glutamate decarboxylase. The most common path for GABA degradation involves transamination to succinate semialdehyde, followed by oxidation to succinate. Diiferent variants of both enzymes are known. The amino-group acceptor for the transamination can be either 2-oxoglutarate (e.g. in mammalian brain [PMID 13044808]) or pyruvate (e.g. in the plant Arabidopsis thaliana ler ). Different variants of the second enzyme, succinate semialdehyde dehydrogenase, were shown to possess different cofactor requirement, for either NAD+, NADP+, or NAD(P)+. The action of glutamate decarboxylase, γ-aminobutyrate aminotransferase and succinate semialdehyde dehydrogenase, combined, defines a short pathway known as the "GABA shunt", since it can channel glutamate into the TCA cycle I (prokaryotic), bypassing two steps of that cycle. While there is no evidence for a special role for GABA in bacteria, the capabillity to degrade it exists in many strains. GABA is present in the environment as a product of plant and animal tissue decay, and many bacteria can synthesize GABA as an intermediate in the degradation of putrescine (see putrescine degradation). The first indication for a bacterial pathway for GABA degradation was found in Pseudomonas fluorescens [PMID 13654294, 13654295]. While some organisms, like Pseudomonas fluorescens, can grow on GABA as the sole carbon and nitrogen source, others, such as Bacillus subtilis, can grow on it only as a nitrogen source [PMID 8951816, 12123465]. About This Pathway This variant of the pathway includes a 2-oxoglutarate-dependent 4-aminobutyrate transaminase and an NAD+-dependent dehydrogenase. This combination of enzymes has been documented in bacteria and animals and in some plants. The transaminase found in animals and bacteria utilizes 2-oxoglutarate (e.g. in mammalian brain [PMID 13044808]). While this form of enzyme appears to be a minor form in plants, studies of ripening tomatoes have shown that in this plant 2-oxoglutarate-dependent activity is significantly higher (4200 times) than pyruvate-dependent activity [PMID 18713763]. Regarding the hydrogenase, NAD-specific variant have been studied from many bacteria, fungi, plants and animals [PMID 6995433, 18713763, 3190233].

Steps:
1. 4-aminobutanoate + 2-oxoglutarate => succinate semialdehyde + L-glutamate (EC 2.6.1.19; GABATRANSAM-RXN)
   enzyme: 4-aminobutyrate--2-oxoglutarate transaminase, encoded by Zm00035ab072580, Zm00035ab176610, Zm00035ab193110, Zm00035ab199320, Zm00035ab447710, Zm00035ab447720
2. succinate semialdehyde + H2O + NAD+ => succinate + NADH + 2 H+ (EC 1.2.1.24; SUCCINATE-SEMIALDEHYDE-DEHYDROGENASE-RXN)
   enzyme: succinate-semialdehyde dehydrogenase (NAD(+)), encoded by Zm00035ab187970, Zm00035ab213740, Zm00035ab241060, Zm00035ab241070

Genes (10): Zm00035ab072580, Zm00035ab176610, Zm00035ab193110, Zm00035ab199320, Zm00035ab447710, Zm00035ab447720, Zm00035ab187970, Zm00035ab213740, Zm00035ab241060, Zm00035ab241070
